EMBL GEMs Bacillus abyssalis DSM 25875: Transport, Outer Membrane
Organism: Bacillus abyssalis DSM 25875
19 reactions and 2 genes.
The model file names no subsystems; reactions are grouped by the subsystem or pathway that their identifiers have in BiGG, VMH, KEGG or MetaCyc, so a group may be only a fragment of its pathway.

- 3-Methylbutanoic acid [extracellular space] ⇌ 3-Methylbutanoic acid [periplasm]. 3-methylbutanoic acid transport via diffusion (extracellular to periplasm), encoded by WP_078413848.1.
- 4-Hydroxybenzaldehyde [extracellular space] ⇌ 4-Hydroxybenzaldehyde [periplasm]. 4-hydroxybenzaldehyde transport via diffusion (extracellular to periplasm), encoded by WP_078413848.1.
- Adenosine [extracellular space] ⇌ Adenosine [periplasm]. Adenosine transport via diffusion (extracellular to periplasm), no gene assigned.
- Benzaldehyde [periplasm] ⇌ Benzaldehyde [extracellular space]. Benzaldehyde transport via diffusion (Extra-organism to periplasm), encoded by WP_078413848.1.
- Benzoate [extracellular space] ⇌ Benzoate [periplasm]. Benzoate transport via diffusion (extracellular to periplasm), encoded by WP_078413848.1.
- Fe-enterobactin [extracellular space] + H+ [periplasm] → H+ [cytosol] + Fe-enterobactin [periplasm]. Fe-enterobactin transport via ton system (extracellular), no gene assigned.
- Guanine [extracellular space] ⇌ Guanine [periplasm]. Guanine transport via diffusion (extracellular to periplasm), encoded by WP_078413848.1.
- Hexadecanoate (n-C16:0) [extracellular space] → Hexadecanoate (n-C16:0) [periplasm]. Hexadecanoate transport via facilitated irreversible diffusion (extracellular to periplasm), no gene assigned.
- Hexadecenoate (n-C16:1) [extracellular space] → Hexadecenoate (n-C16:1) [periplasm]. Hexadecenoate transport via facilitated irreversible diffusion (extracellular to periplasm), no gene assigned.
- 4-Hydroxyphenylacetate [extracellular space] ⇌ 4-Hydroxyphenylacetate [periplasm]. 4-hydroxyphenylacetate transport via diffusion (extracellular to periplasm), encoded by WP_078409271.1.
- L-Cysteate [extracellular space] ⇌ L-Cysteate [periplasm]. L-cysteate transport via ABC system  (extracellular to periplasm), encoded by WP_078413848.1.
- Octadecanoate (n-C18:0) [extracellular space] → Octadecanoate (n-C18:0) [periplasm]. Octadecanoate transport via facilitated irreversible diffusion (extracellular to periplasm), no gene assigned.
- Octadecenoate (n-C18:1) [extracellular space] → Octadecenoate (n-C18:1) [periplasm]. Octadecenoate (n-C18:1) transport via facilitated irreversible diffusion (extracellular to periplasm), no gene assigned.
- Oxalate [extracellular space] ⇌ Oxalate [periplasm]. Oxalate:Formate antiporter (extracellular to periplasm), encoded by WP_078413848.1.
- Protoheme [periplasm] → Protoheme [extracellular space]. Protoheme transport irreversible out via diffusion (periplasm to extracellular), no gene assigned.
- Toluene [extracellular space] ⇌ Toluene [periplasm]. Toluene  outer membrane porin transport, encoded by WP_078413848.1.
- Tetradecanoate (n-C14:0) [extracellular space] → Tetradecanoate (n-C14:0) [periplasm]. Tetradecanoate transport via facilitated irreversible diffusion (extracellular to periplasm), no gene assigned.
- Tetradecenoate (n-C14:1) [extracellular space] → Tetradecenoate (n-C14:1) [periplasm]. Tetradecenoate transport via facilitated irreversible diffusion (extracellular to periplasm), no gene assigned.
- Uridine [extracellular space] ⇌ Uridine [periplasm]. Uridine transport via diffusion (extracellular to periplasm), no gene assigned.